A KEGG organism pathway
Organism: Oligella urethralis (Prokaryotes > Bacteria > Betaproteobacteria > Oligella)
The steps and any description are KEGG's general ones. This genome's genes are matched to them by orthology.

Interactions and regulation (reference wiring, genes placed by orthology)
  Key: -> activation, -| inhibition, => induced expression, =| repressed expression, --- binding, -+- dissociation, ..> indirect effect, -/- lost interaction, ... state change.
  CEQ07_07555 [acrA] --- CEQ07_07550 [acrB]
  CEQ07_05890 [lpxA] -> KDO2-lipid A

Genes
  CEQ07_09920: hypothetical protein [K06079]
  CEQ07_03145: N-acetylmuramoyl-L-alanine amidase [K01448; EC 3.5.1.28]
  CEQ07_08915: PDZ domain-containing protein [K04771; EC 3.4.21.107]
  CEQ07_11620: thiol:disulfide interchange protein DsbA/DsbL [K03673; EC 1.8.4.15]
  CEQ07_07555: efflux RND transporter periplasmic adaptor subunit [K03585]
  CEQ07_07550: multidrug efflux RND transporter permease subunit [K18138]
  CEQ07_05890: acyl-ACP--UDP-N-acetylglucosamine O-acyltransferase [K00677; EC 2.3.1.129]

This pathway is Cationic antimicrobial peptide (CAMP) resistance - Oligella urethralis.
KEGG pathway our01503
Class: Human Diseases > Drug resistance: antimicrobial
